Organism: Panthera tigris altaica. Proteins placed by automatic annotation (unreviewed entries).

Member: ribonucleoside-diphosphate reductase (EC 1.17.4.1). Genes: ENSPTIG00000015929.1 (A0A8C9K6B7)
  a 2'-deoxyribonucleoside 5'-diphosphate + [thioredoxin]-disulfide + H2O = a ribonucleoside 5'-diphosphate + [thioredoxin]-dithiol [RHEA:23252]

Pathway: DNA replication (genetic information processing) in Panthera tigris altaica.
